A KEGG organism pathway
Organism: Streptomyces finlayi (Prokaryotes > Bacteria > Actinomycetota > Streptomyces)
Genes are placed on KEGG's reference pathway by orthology. The organism may not use every step.

## Interactions and regulation (reference wiring, genes placed by orthology)
F0344_09890 [MMAB] activates Cob(II)alamin by binding.
Cobamide coenzyme activates scpA/F0344_33460 [MUT].
Cobamide coenzyme binds meaB.
meaB binds scpA/F0344_33460 [MUT].

## Genes
F0344_09890: cob(I)yrinic acid a,c-diamide adenosyltransferase [K00798; EC 2.5.1.17]
meaB (F0344_09810): methylmalonyl Co-A mutase-associated GTPase MeaB [K07588; EC 3.6.5.-]
meaB (F0344_33450): methylmalonyl Co-A mutase-associated GTPase MeaB [K07588; EC 3.6.5.-]
scpA (F0344_33455): methylmalonyl-CoA mutase [K01847; EC 5.4.99.2]
F0344_33460: methylmalonyl-CoA mutase [K01847; EC 5.4.99.2]
metH (F0344_30195): methionine synthase [K00548; EC 2.1.1.13]

The pathway described above: Cobalamin transport and metabolism - Streptomyces finlayi
KEGG pathway sfiy04980
Class: Organismal Systems > Digestive system
